IMP biosynthesis via de novo pathway in Salirhabdus euzebyi

Class: Purine metabolism. Proteins placed by automatic annotation (unreviewed entries).

Sub-pathway: IMP from 5-formamido-1-(5-phospho-D-ribosyl)imidazole-4-carboxamide
Step 1 of 1: IMP cyclohydrolase (EC 3.5.4.10); phosphoribosylaminoimidazolecarboxamide formyltransferase (EC 2.1.2.3). Genes: purH (HNQ94_003639, A0A841QA20)
  IMP + H2O = 5-formamido-1-(5-phospho-D-ribosyl)imidazole-4-carboxamide [RHEA:18445]
  (6R)-10-formyltetrahydrofolate + 5-amino-1-(5-phospho-beta-D-ribosyl)imidazole-4-carboxamide = 5-formamido-1-(5-phospho-D-ribosyl)imidazole-4-carboxamide + (6S)-5,6,7,8-tetrahydrofolate [RHEA:22192]

Sub-pathway: N(1)-(5-phospho-D-ribosyl)glycinamide from 5-phospho-alpha-D-ribose 1-diphosphate
Step 1 of 2: amidophosphoribosyltransferase (EC 2.4.2.14). Genes: purF (HNQ94_003642, A0A841Q9S3)
  5-phospho-beta-D-ribosylamine + L-glutamate + diphosphate = 5-phospho-alpha-D-ribose 1-diphosphate + L-glutamine + H2O [RHEA:14905]
Step 2 of 2: phosphoribosylamine--glycine ligase (EC 6.3.4.13). Genes: purD (HNQ94_003638, A0A841QA99)
  5-phospho-beta-D-ribosylamine + glycine + ATP = N(1)-(5-phospho-beta-D-ribosyl)glycinamide + ADP + phosphate + H(+) [RHEA:17453]

Sub-pathway: N(2)-formyl-N(1)-(5-phospho-D-ribosyl)glycinamide from N(1)-(5-phospho-D-ribosyl)glycinamide (10-formyl THF route)
Step 1 of 1: phosphoribosylglycinamide formyltransferase 1 (EC 2.1.2.2). Genes: purN (HNQ94_003640, A0A841QA29)
  N(1)-(5-phospho-beta-D-ribosyl)glycinamide + (6R)-10-formyltetrahydrofolate = N(2)-formyl-N(1)-(5-phospho-beta-D-ribosyl)glycinamide + (6S)-5,6,7,8-tetrahydrofolate + H(+) [RHEA:15053]

Sub-pathway: 5-amino-1-(5-phospho-D-ribosyl)imidazole from N(2)-formyl-N(1)-(5-phospho-D-ribosyl)glycinamide
Step 1 of 2: phosphoribosylformylglycinamidine synthase (EC 6.3.5.3). Genes: purS (HNQ94_003645, A0A841Q916), purL (HNQ94_003643, A0A841QA87)
  N(2)-formyl-N(1)-(5-phospho-beta-D-ribosyl)glycinamide + L-glutamine + ATP + H2O = 2-formamido-N(1)-(5-O-phospho-beta-D-ribosyl)acetamidine + L-glutamate + ADP + phosphate + H(+) [RHEA:17129]
Step 1 of 2: phosphoribosylformylglycinamidine synthase (EC 6.3.5.3); glutaminase (EC 3.5.1.2). Genes: purQ (HNQ94_003644, A0A841Q9P8)
  N(2)-formyl-N(1)-(5-phospho-beta-D-ribosyl)glycinamide + L-glutamine + ATP + H2O = 2-formamido-N(1)-(5-O-phospho-beta-D-ribosyl)acetamidine + L-glutamate + ADP + phosphate + H(+) [RHEA:17129]
  L-glutamine + H2O = L-glutamate + NH4(+) [RHEA:15889]
Step 2 of 2: phosphoribosylformylglycinamidine cyclo-ligase (EC 6.3.3.1). Genes: purM (HNQ94_003641, A0A841Q9U4)
  2-formamido-N(1)-(5-O-phospho-beta-D-ribosyl)acetamidine + ATP = 5-amino-1-(5-phospho-beta-D-ribosyl)imidazole + ADP + phosphate + H(+) [RHEA:23032]

Sub-pathway: 5-amino-1-(5-phospho-D-ribosyl)imidazole-4-carboxylate from 5-amino-1-(5-phospho-D-ribosyl)imidazole (N5-CAIR route)
Step 1 of 2: 5-(carboxyamino)imidazole ribonucleotide synthase (EC 6.3.4.18). Genes: purK (HNQ94_003648, A0A841QAB0)
  5-amino-1-(5-phospho-beta-D-ribosyl)imidazole + hydrogencarbonate + ATP = 5-carboxyamino-1-(5-phospho-D-ribosyl)imidazole + ADP + phosphate + 2 H(+) [RHEA:19317]
Step 2 of 2: 5-(carboxyamino)imidazole ribonucleotide mutase (EC 5.4.99.18). Genes: purE (HNQ94_003649, A0A841QA31)
  5-carboxyamino-1-(5-phospho-D-ribosyl)imidazole + H(+) = 5-amino-1-(5-phospho-D-ribosyl)imidazole-4-carboxylate [RHEA:13193]

Sub-pathway: 5-amino-1-(5-phospho-D-ribosyl)imidazole-4-carboxamide from 5-amino-1-(5-phospho-D-ribosyl)imidazole-4-carboxylate
Step 1 of 2: phosphoribosylaminoimidazolesuccinocarboxamide synthase (EC 6.3.2.6). Genes: purC (HNQ94_003646, A0A841Q9Q9)
  5-amino-1-(5-phospho-D-ribosyl)imidazole-4-carboxylate + L-aspartate + ATP = (2S)-2-[5-amino-1-(5-phospho-beta-D-ribosyl)imidazole-4-carboxamido]succinate + ADP + phosphate + 2 H(+) [RHEA:22628]
Step 2 of 2: adenylosuccinate lyase (EC 4.3.2.2). Genes: HNQ94_003377 (A0A841Q8Z9), HNQ94_003647 (A0A841Q9H6)
  (2S)-2-[5-amino-1-(5-phospho-beta-D-ribosyl)imidazole-4-carboxamido]succinate = 5-amino-1-(5-phospho-beta-D-ribosyl)imidazole-4-carboxamide + fumarate [RHEA:23920]
  N(6)-(1,2-dicarboxyethyl)-AMP = fumarate + AMP [RHEA:16853]

Sub-pathway: formate from 10-formyl-5,6,7,8-tetrahydrofolate
Step 1 of 1: formyltetrahydrofolate deformylase (EC 3.5.1.10). Genes: purU (HNQ94_002221, A0A841Q5T6)
  (6R)-10-formyltetrahydrofolate + H2O = (6S)-5,6,7,8-tetrahydrofolate + formate + H(+) [RHEA:19833]
